One subsystem of EMBL GEMs Micromonospora chersina DSM 44151, a genome-scale metabolic model of Micromonospora chersina DSM 44151: 22 reactions and 25 genes.
The model file names no subsystems; reactions are grouped by the subsystem or pathway that their identifiers have in BiGG, VMH, KEGG or MetaCyc, so a group may be only a fragment of its pathway.

reaction | equation | compartment | EC | gene rule | PMID
Adenylosuccinate synthase | L-Aspartate + GTP + IMP => N6-(1,2-Dicarboxyethyl)-AMP + GDP + 2 H+ + Phosphate | cytosol | 6.3.4.4 | WP_091315810.1 or WP_091315843.1 | -
Adenylsuccinate lyase | N6-(1,2-Dicarboxyethyl)-AMP <=> AMP + Fumarate | cytosol | 4.3.2.2 | WP_091315790.1 | -
Adenylosuccinate lyase | (S)-2-[5-Amino-1-(5-phospho-D-ribosyl)imidazole-4-carboxamido]succinate <=> 5-Amino-1-(5-Phospho-D-ribosyl)imidazole-4-carboxamide + Fumarate | cytosol | 4.3.2.2 | WP_091315790.1 | -
Phosphoribosylaminoimidazolecarboxamide formyltransferase | 10-Formyltetrahydrofolate + 5-Amino-1-(5-Phospho-D-ribosyl)imidazole-4-carboxamide <=> 5-Formamido-1-(5-phospho-D-ribosyl)imidazole-4-carboxamide + 5,6,7,8-Tetrahydrofolate | cytosol | 2.1.2.3 | WP_091318228.1 | -
IMP cyclohydrolase | H2O + IMP <=> 5-Formamido-1-(5-phospho-D-ribosyl)imidazole-4-carboxamide | cytosol | 3.5.4.10 | WP_091318228.1 | -
Phosphoribosylglycinamide formyltransferase | 10-Formyltetrahydrofolate + N1-(5-Phospho-D-ribosyl)glycinamide <=> N2-Formyl-N1-(5-phospho-D-ribosyl)glycinamide + H+ + 5,6,7,8-Tetrahydrofolate | cytosol | 2.1.2.2 | purN [WP_091318225_1] | -
Phosphoribosylformylglycinamidine synthase | ATP + N2-Formyl-N1-(5-phospho-D-ribosyl)glycinamide + L-Glutamine + H2O => ADP + 2-(Formamido)-N1-(5-phospho-D-ribosyl)acetamidine + L-Glutamate + H+ + Phosphate | cytosol | 6.3.5.3 | - | -
Phosphoribosylaminoimidazole synthase | ATP + 2-(Formamido)-N1-(5-phospho-D-ribosyl)acetamidine => ADP + 5-amino-1-(5-phospho-D-ribosyl)imidazole + 2 H+ + Phosphate | cytosol | 6.3.3.1 | purM [WP_091315768_1] | -
Aspartate carbamoyltransferase | L-Aspartate + Carbamoyl phosphate => N-Carbamoyl-L-aspartate + H+ + Phosphate | cytosol | 2.1.3.2 | WP_091309760.1 | -
Dihydroorotase | (S)-Dihydroorotate + H2O <=> N-Carbamoyl-L-aspartate + H+ | cytosol | 3.5.2.3 | WP_091307211.1 or WP_091309756.1 | -
CTP synthase (glutamine) | ATP + L-Glutamine + H2O + UTP => ADP + CTP + L-Glutamate + 2 H+ + Phosphate | cytosol | 6.3.4.2 | WP_091309484.1 | -
Dihydoorotic acid dehydrogenase (quinone8) | (S)-Dihydroorotate + Ubiquinone-8 => Orotate + Ubiquinol-8 | cytosol | - | WP_091309746.1 | -
Orotate phosphoribosyltransferase | Orotidine 5'-phosphate + Diphosphate <=> Orotate + 5-Phospho-alpha-D-ribose 1-diphosphate | cytosol | 2.4.2.10 | WP_091319652.1 or WP_091322097.1 | -
Glutamine phosphoribosyldiphosphate amidotransferase | L-Glutamine + H2O + 5-Phospho-alpha-D-ribose 1-diphosphate => L-Glutamate + Diphosphate + 5-Phospho-beta-D-ribosylamine | cytosol | 2.4.2.14 | WP_091315771.1 or WP_091320413.1 | -
Phosphoribosylglycinamide synthase | ATP + Glycine + 5-Phospho-beta-D-ribosylamine <=> ADP + N1-(5-Phospho-D-ribosyl)glycinamide + H+ + Phosphate | cytosol | 6.3.4.13 | WP_091315836.1 | -
Dihydroorotic acid (menaquinone-8) | (S)-Dihydroorotate + Menaquinone 8 => Menaquinol 8 + Orotate | cytosol | - | WP_091309746.1 | -
Dihydoorotic acid dehydrogenase  irreversible | (S)-Dihydroorotate + O2 => Hydrogen peroxide + Orotate | cytosol | 1.3.99.11 | WP_091309746.1 | -
IMP dehydrogenase | H2O + IMP + Nicotinamide adenine dinucleotide => H+ + Nicotinamide adenine dinucleotide - reduced + Xanthosine 5'-phosphate | cytosol | 1.1.1.205 | WP_091309271.1 or ACQPZN_RS25715 [WP_091318939_1] or (WP_091314091.1 and WP_091318154.1 and ACQPZN_RS27630 [WP_091318157_1]) | -
GMP synthase | ATP + Ammonium + Xanthosine 5'-phosphate => AMP + GMP + 2 H+ + Diphosphate | cytosol | 6.3.5.2 | WP_091319914.1 | -
GMP synthase | ATP + L-Glutamine + H2O + Xanthosine 5'-phosphate => AMP + L-Glutamate + GMP + 2 H+ + Diphosphate | cytosol | 6.3.5.2 | WP_091318167.1 or WP_091319914.1 | -
Orotidine-5'-phosphate decarboxylase | H+ + Orotidine 5'-phosphate => CO2 + UMP | cytosol | 4.1.1.23 | WP_091309740.1 | -
Phosphoribosylaminoimidazolesuccinocarboxamide synthase | 5-amino-1-(5-phospho-D-ribosyl)imidazole-4-carboxylate + L-Aspartate + ATP => (S)-2-[5-Amino-1-(5-phospho-D-ribosyl)imidazole-4-carboxamido]succinate + ADP + H+ + Phosphate | cytosol | 6.3.2.6 | WP_091318449.1 | -

Genes: WP_091315790.1, WP_091315810.1, WP_091315843.1, WP_091318228.1, WP_091309760.1, WP_091309484.1, WP_091309746.1, WP_091307211.1, WP_091309756.1, purN, WP_091315771.1, WP_091320413.1, WP_091319914.1, WP_091318167.1, WP_091309271.1, ACQPZN_RS25715, WP_091314091.1, WP_091318154.1, ACQPZN_RS27630, WP_091309740.1, WP_091319652.1, WP_091322097.1, WP_091315836.1, purM, WP_091318449.1

Subsystem: Purine and Pyrimidine Biosynthesis